# Multi-process regulation > Programmed Cell Death (PCD) system > CPR5-CKI signalling pathway > regulatory nucleoporin (CPR5)

Organism: Populus trichocarpa
Source: MapMan bin assignment (PLAZA 5.0)

Genes assigned to this bin (2):
- LOC7477124 (protein CPR-5)
- LOC18100982 (protein CPR-5)

Identifier: 27.2.9.1
Parent bin: Multi-process regulation > Programmed Cell Death (PCD) system > CPR5-CKI signalling pathway
